Epithelial cell signaling in Helicobacter pylori infection - Macaca thibetana thibetana (Pere David's macaque)
KEGG pathway mthb05120
Organism: Macaca thibetana thibetana (Pere David's macaque) (Eukaryotes > Animals > Mammals > Primates)
The steps and any description are KEGG's general ones. This genome's genes are matched to them by orthology.
Class: Human Diseases > Infectious disease: bacterial

Two major virulence factors of H. pylori are the vacuolating cytotoxin (VacA) and the cag type-IV secretion system (T4SS) and its translocated effector protein, cytotoxin-associated antigen A (CagA). VacA binds to lipid rafts and glycosylphosphatidylinositol-anchored proteins (GPI-APs) of the target cell membrane. After insertion into the plasma membrane, VacA channels are endocytosed and eventually reach late endosomal compartments, increasing their permeability to anions with enhancement of the electrogenic vacuolar ATPase (v-ATPase) proton pump. In the presence of weak bases, osmotically active acidotropic ions will accumulate in the endosomes. This leads to water influx and vesicle swelling, an essential step in vacuole formation. In addition, it is reported that the VacA cleavage product binds to the tyrosine phosphatase receptor zeta (Ptprz) on epithelial cells and the induced signaling leads to the phosphorylation of the G protein-coupled receptor kinase-interactor 1 (Git1) and induces ulcerogenesis in mice. The other virulence factor cag T4SS mediates the translocation of the effector protein CagA, which is subsequently phosphorylated by a Src kinase. Phosphorylated CagA interacts with the protein tyrosine phosphatase SHP-2, thus stimulating its phosphatase activity. Activated SHP-2 is able to induce MAPK signalling through Ras/Raf-dependent and -independent mechanisms. Deregulation of this pathway by CagA may lead to abnormal proliferation and movement of gastric epithelial cells.

[Interactions and regulation (reference wiring, genes placed by orthology)]
  F11R group (F11R, JAM2, JAM3, IGSF5) binds TJP1.
  ADAM17 activates HBEGF.
  HBEGF activates EGFR.
  CXCL8 activates CXCR1/CXCR2.
  CXCR1/CXCR2 acts indirectly on ADAM10.
  ADAM10 activates HBEGF.
  CSK inhibits SRC/LYN.
  PAK1 activates MAP3K14.
  PAK1 acts indirectly on MAP2K4 (phosphorylation).
  MAP3K14 activates the complex of CHUK + IKBKG + IKBKB by phosphorylation.
  MAP2K4 activates MAPK10/MAPK9/MAPK8 by phosphorylation.
  MAPK10/MAPK9/MAPK8 activates JUN.
  JUN induces expression of CXCL8 and CXCL2 group (CXCL2, CXCL1, 126954911 [CXCL1_2_3], 126955314 [CXCL1_2_3]).
  CHUK phosphorylates NFKBIA.
  NFKBIA dissociates from NFKB1/RELA.
  NFKB1/RELA induces expression of CCL5, CXCL2 group and CXCL8.
  IKBKB phosphorylates NFKBIA.
  MAPK11 group (MAPK11, MAPK12, MAPK13, MAPK14) induces expression of CXCL8 and CXCL2 group.
  PTPRZ1 acts indirectly on GIT1 (phosphorylation).
  NOD1 acts indirectly on NFKB1/RELA.
  ATP6V1H group (ATP6V1H, ATP6V1A, ATP6V0D1, ATP6V0D2, ATP6V1B1, ATP6V1B2, ATP6V1C2, ATP6V1C1, ATP6V1D, ATP6V1E1, ATP6V1E2, ATP6V1F, ATP6V1G1, ATP6V1G3, ATP6V1G2, ATP6V0E2, ATP6V0E1, ATP6V0A2, TCIRG1, ATP6V0A1, ATP6V0A4, ATP6V0C, ATP6V0B, ATP6AP1, 126955010 [ATPeV1A], 126935228 [ATPeV1E], 126930200 [ATPeV1F], 126929766 [ATPeV1G], 126952322 [ATPeV1G], 126958612 [ATPeV1G], 126958613 [ATPeV1G], 126947683 [ATPeV0E], 126948546 [ATPeV0E], 126952430 [ATPeV0C]) is linked to H+ (relation type not given).

[Genes]
  PLCG1 (126963902): 1-phosphatidylinositol 4,5-bisphosphate phosphodiesterase gamma-1 isoform X1 [K01116; EC 3.1.4.11]
  ATP6V1H (126961417): V-type H+-transporting ATPase subunit H [K02144]
  ATP6V1A (126947782): V-type H+-transporting ATPase subunit A [K02145; EC 7.1.2.2]
  126955010: V-type H+-transporting ATPase subunit A [K02145; EC 7.1.2.2]
  ATP6V0D1 (126944029): V-type H+-transporting ATPase subunit d [K02146]
  ATP6V0D2 (126961171): V-type H+-transporting ATPase subunit d [K02146]
  ATP6V1B1 (126934029): V-type H+-transporting ATPase subunit B [K02147]
  ATP6V1B2 (126961447): V-type H+-transporting ATPase subunit B [K02147]
  ATP6V1C2 (126933787): V-type H+-transporting ATPase subunit C [K02148]
  ATP6V1C1 (126960887): V-type H+-transporting ATPase subunit C [K02148]
  ATP6V1D (126958659): V-type H+-transporting ATPase subunit D [K02149]
  ATP6V1E1 (126929711): V-type H+-transporting ATPase subunit E [K02150]
  ATP6V1E2 (126933977): V-type H+-transporting ATPase subunit E [K02150]
  126935228: V-type H+-transporting ATPase subunit E [K02150]
  126930200: V-type H+-transporting ATPase subunit F [K02151]
  ATP6V1F (126951162): V-type H+-transporting ATPase subunit F [K02151]
  126929766: V-type H+-transporting ATPase subunit G [K02152]
  ATP6V1G1 (126937541): V-type H+-transporting ATPase subunit G [K02152]
  ATP6V1G3 (126939740): V-type H+-transporting ATPase subunit G [K02152]
  126952322: V-type H+-transporting ATPase subunit G [K02152]
  ATP6V1G2 (126953173): V-type H+-transporting ATPase subunit G [K02152]
  126958612: V-type H+-transporting ATPase subunit G [K02152]
  126958613: V-type H+-transporting ATPase subunit G [K02152]
  126947683: V-type H+-transporting ATPase subunit e [K02153]
  126948546: V-type H+-transporting ATPase subunit e [K02153]
  ATP6V0E2 (126951639): V-type H+-transporting ATPase subunit e [K02153]
  ATP6V0E1 (126956386): V-type H+-transporting ATPase subunit e [K02153]
  ATP6V0A2 (126930608): V-type H+-transporting ATPase subunit a [K02154]
  TCIRG1 (126935338): V-type H+-transporting ATPase subunit a [K02154]
  ATP6V0A1 (126938425): V-type H+-transporting ATPase subunit a [K02154]
  ATP6V0A4 (126951135): V-type H+-transporting ATPase subunit a [K02154]
  ATP6V0C (126944767): V-type H+-transporting ATPase 16kDa proteolipid subunit [K02155]
  126952430: V-type H+-transporting ATPase 16kDa proteolipid subunit [K02155]
  CASP3 (126954341): caspase-3 [K02187; EC 3.4.22.56]
  NFKB1 (126955390): nuclear factor NF-kappa-B p105 subunit [K02580]
  ATP6V0B (126960748): V-type H+-transporting ATPase 21kDa proteolipid subunit [K03661]
  ATP6AP1 (126945464): V-type proton ATPase subunit S1 [K03662]
  CXCR1 (126932436): C-X-C chemokine receptor type 1 [K04175]
  EGFR (126950202): epidermal growth factor receptor [K04361; EC 2.7.10.1]
  RAC1 (126950508): ras-related C3 botulinum toxin substrate 1 isoform X1 [K04392]
  126954326: ras-related C3 botulinum toxin substrate 1-like [K04392]
  126953277: cell division control protein 42 homolog [K04393]
  CDC42 (126956242): cell division control protein 42 homolog isoform X1 [K04393]
  PAK1 (126935687): serine/threonine-protein kinase PAK 1 isoform X1 [K04409; EC 2.7.11.1]
  MAP2K4 (126939572): mitogen-activated protein kinase kinase 4 [K04430; EC 2.7.12.2]
  MAPK10 (126954697): mitogen-activated protein kinase 8/9/10 (c-Jun N-terminal kinase) [K04440; EC 2.7.11.24]
  MAPK9 (126956917): mitogen-activated protein kinase 8/9/10 (c-Jun N-terminal kinase) [K04440; EC 2.7.11.24]
  MAPK8 (126963142): mitogen-activated protein kinase 8/9/10 (c-Jun N-terminal kinase) [K04440; EC 2.7.11.24]
  MAPK11 (126929437): p38 MAP kinase [K04441; EC 2.7.11.24]
  MAPK12 (126929447): p38 MAP kinase [K04441; EC 2.7.11.24]
  MAPK13 (126952773): p38 MAP kinase [K04441; EC 2.7.11.24]
  MAPK14 (126952775): p38 MAP kinase [K04441; EC 2.7.11.24]
  JUN (126962798): transcription factor AP-1 [K04448]
  MAP3K14 (126938709): mitogen-activated protein kinase kinase kinase 14 [K04466; EC 2.7.11.25]
  CHUK (126963067): inhibitor of nuclear factor kappa-B kinase subunit alpha [K04467; EC 2.7.11.10]
  NFKBIA (126959170): NF-kappa-B inhibitor alpha [K04734]
  RELA (126935358): transcription factor p65 [K04735]
  CXCR2 (126932434): C-X-C chemokine receptor type 2 [K05050]
  MET (126951204): proto-oncogene tyrosine-protein kinase Met [K05099; EC 2.7.10.1]
  CXCL2 (126954905): C-X-C motif chemokine 2 [K05505]
  126954911: growth-regulated alpha protein-like [K05505]
  CXCL1 (126954917): growth-regulated alpha protein [K05505]
  126955314: growth-regulated alpha protein-like [K05505]
  TJP1 (126960109): tight junction protein ZO-1 isoform X1 [K05701]
  SRC (126964210): proto-oncogene tyrosine-protein kinase Src isoform X1 [K05704; EC 2.7.10.2]
  CSK (126960004): C-terminal Src kinase [K05728; EC 2.7.10.4]
  GIT1 (126938763): ARF GTPase-activating protein GIT1 isoform X1 [K05737]
  LYN (126961723): tyrosine-protein kinase Lyn isoform X1 [K05854; EC 2.7.10.2]
  PLCG2 (126943961): 1-phosphatidylinositol 4,5-bisphosphate phosphodiesterase gamma-2 [K05859; EC 3.1.4.11]
  ADAM17 (126933776): disintegrin and metalloproteinase domain-containing protein 17 isoform X1 [K06059; EC 3.4.24.86]
  F11R (126936947): junctional adhesion molecule A [K06089]
  ADAM10 (126958467): disintegrin and metalloproteinase domain-containing protein 10 [K06704; EC 3.4.24.81]
  JAM2 (126950756): junctional adhesion molecule B [K06735]
  JAM3 (126934970): junctional adhesion molecule 3 [K06785]
  IGSF5 (126950958): junctional adhesion molecule 4 [K06786]
  IKBKB (126960750): inhibitor of nuclear factor kappa-B kinase subunit beta [K07209; EC 2.7.11.10]
  IKBKG (126945470): inhibitor of nuclear factor kappa-B kinase subunit gamma [K07210]
  PTPN11 (126931454): tyrosine-protein phosphatase non-receptor type 11 [K07293; EC 3.1.3.48]
  PTPRZ1 (126951179): receptor-type tyrosine-protein phosphatase zeta isoform X1 [K08114; EC 3.1.3.48]
  HBEGF (126957332): heparin-binding EGF-like growth factor [K08523]
  NOD1 (126950068): nucleotide-binding oligomerization domain-containing protein 1 [K08727]
  CXCL8 (126954919): interleukin-8 [K10030]
  CCL5 (126939528): C-C motif chemokine 5 [K12499]
